# Cyanoamino acid metabolism - Polaribacter reichenbachii
KEGG pathway prn00460
Organism: Polaribacter reichenbachii (Prokaryotes > Bacteria > Bacteroidota > Polaribacter)
Projected from a reference pathway through KEGG orthologs, so not all of it need apply to this organism.
Only part of this genome's gene assignments is listed here.
Class: Metabolism > Metabolism of other amino acids

## Reactions
* alpha-Aminopropiononitrile => Alanine. alpha-Aminopropiononitrile + 2 H2O <=> Alanine + Ammonia (R03542, EC 3.5.5.1). Catalysed by nitrilase: BW723_02820.
* gamma-Amino-gamma-cyanobutanoate => Glutamate. gamma-Amino-gamma-cyanobutanoate + 2 H2O <=> Glutamate + Ammonia (R01887, EC 3.5.5.1). Catalysed by nitrilase: BW723_02820.
* L-Asparagine => L-Aspartate. L-Asparagine + H2O <=> L-Aspartate + Ammonia (R00485, EC 3.5.1.1). Catalysed by L-asparaginase: BW723_02595; L-asparaginase / beta-aspartyl-peptidase: BW723_05455.
* 3-Cyano-L-alanine => gamma-Glutamyl-beta-cyanoalanine. 3-Cyano-L-alanine + L-Glutamate <=> gamma-Glutamyl-beta-cyanoalanine + H2O (R03970, EC 2.3.2.2). Catalysed by gamma-glutamyltranspeptidase / glutathione hydrolase: BW723_17080.
* 3-Aminopropiononitrile => gamma-Glutamyl-beta-aminopropiononitrile. 3-Aminopropiononitrile + L-Glutamate <=> gamma-Glutamyl-beta-aminopropiononitrile + H2O (R03971, EC 2.3.2.2). Catalysed by gamma-glutamyltranspeptidase / glutathione hydrolase: BW723_17080.
* Dhurrin => (S)-4-Hydroxymandelonitrile. Dhurrin + H2O <=> (S)-4-Hydroxymandelonitrile + beta-D-Glucose (R10035, EC 3.2.1.21). Catalysed by beta-glucosidase: BW723_00400, BW723_00415, BW723_00450, BW723_00465, BW723_03965, BW723_04085, BW723_04135, BW723_10320.
* Glycine <=> L-Serine. 5,10-Methylenetetrahydrofolate + Glycine + H2O <=> Tetrahydrofolate + L-Serine (R00945, EC 2.1.2.1). Catalysed by glycine hydroxymethyltransferase: glyA (BW723_13710).
* Prunasin => Mandelonitrile. Prunasin + H2O <=> Mandelonitrile + D-Glucose (R02558, EC 3.2.1.21). Catalysed by beta-glucosidase: BW723_00400, BW723_00415, BW723_00450, BW723_00465, BW723_03965, BW723_04085, BW723_04135, BW723_10320.
* Amygdalin => Prunasin. Prunasin + D-Glucose <=> Amygdalin + H2O (R02985, EC 3.2.1.21). Catalysed by beta-glucosidase: BW723_00400, BW723_00415, BW723_00450, BW723_00465, BW723_03965, BW723_04085, BW723_04135, BW723_10320.
* Lotaustralin => (2R)-2-Hydroxy-2-methylbutanenitrile. Lotaustralin + H2O <=> (2R)-2-Hydroxy-2-methylbutanenitrile + beta-D-Glucose (R10039, EC 3.2.1.21). Catalysed by beta-glucosidase: BW723_00400, BW723_00415, BW723_00450, BW723_00465, BW723_03965, BW723_04085, BW723_04135, BW723_10320.
* Linamarin => Acetone cyanohydrin. Linamarin + H2O <=> Acetone cyanohydrin + beta-D-Glucose (R10040, EC 3.2.1.21). Catalysed by beta-glucosidase: BW723_00400, BW723_00415, BW723_00450, BW723_00465, BW723_03965, BW723_04085, BW723_04135, BW723_10320.
